Organism: Rattus norvegicus

Receptors in cell-cell communication lists:
1. Atp6ap2 (Renin receptor): listed by ConnectomeDB2025; inferred from the human pair; PMID 12045255

Ligand: Ren